Organism: Populus trichocarpa
Source: MapMan bin assignment (PLAZA 5.0)

Genes assigned to this bin (6):
LOC7469625, LOC7457710, LOC7483256, LOC7465065, LOC7491909, LOC7453661

MapMan bin: Solute transport > carrier-mediated transport > APC superfamily > APC family > amino acid transporter (LAT)
Identifier: 24.2.3.5.1
Parent bin: Solute transport > carrier-mediated transport > APC superfamily > APC family
